Secondary metabolism > nitrogen-containing secondary compounds > glucosinolates > glucosinolate degradation > nitrilase
Arabidopsis thaliana, MapMan bin assignment (Mercator4 X4, Ensembl Plants 39)

Identifier: 9.3.3.2.5
Parent bin: Secondary metabolism > nitrogen-containing secondary compounds > glucosinolates > glucosinolate degradation

Genes assigned to this bin (4):
NIT1, NIT2, NIT3, NIT4
